L-arginine biosynthesis in Arenibacter nanhaiticus

Class: Amino-acid biosynthesis. Proteins placed by automatic annotation (unreviewed entries).

Sub-pathway: N(2)-acetyl-L-ornithine from L-glutamate
Step 2 of 4: acetylglutamate kinase (EC 2.7.2.8). Genes: argB (SAMN04487911_11620, A0A1M6I3E6)
  N-acetyl-L-glutamate + ATP = N-acetyl-L-glutamyl 5-phosphate + ADP [RHEA:14629]
Step 3 of 4: N-acetyl-gamma-glutamyl-phosphate reductase (EC 1.2.1.38). Genes: argC (SAMN04487911_11615, A0A1M6I2U6)
  N-acetyl-L-glutamate 5-semialdehyde + phosphate + NADP(+) = N-acetyl-L-glutamyl 5-phosphate + NADPH + H(+) [RHEA:21588]

Sub-pathway: carbamoyl phosphate from bicarbonate
Step 1 of 1: carbamoyl-phosphate synthase (glutamine-hydrolyzing) (EC 6.3.5.5). Genes: carA (SAMN04487911_10795, A0A1M6EXY8)
  hydrogencarbonate + L-glutamine + 2 ATP + H2O = carbamoyl phosphate + L-glutamate + 2 ADP + phosphate + 2 H(+) [RHEA:18633]
  L-glutamine + H2O = L-glutamate + NH4(+) [RHEA:15889]

Sub-pathway: L-arginine from L-ornithine and carbamoyl phosphate
Step 3 of 3: argininosuccinate lyase (EC 4.3.2.1). Genes: argH (SAMN04487911_11622, A0A1M6I3P9)
  2-(N(omega)-L-arginino)succinate = fumarate + L-arginine [RHEA:24020]

Not placed at a step:
Member: N-succinylornithine carbamoyltransferase (EC 2.1.3.11). Genes: argF' (SAMN04487911_11619, A0A1M6I3J2)
  N(2)-succinyl-L-ornithine + carbamoyl phosphate = N(2)-succinyl-L-citrulline + phosphate + H(+) [RHEA:25884]
Other members. Genes: SAMN04487911_11614 (A0A1M6I313)
